(R)-pantothenate biosynthesis in Thermocrinis ruber

Class: Cofactor biosynthesis. Proteins placed by automatic annotation (unreviewed entries).

Sub-pathway: (R)-pantoate from 3-methyl-2-oxobutanoate
Step 1 of 2: 3-methyl-2-oxobutanoate hydroxymethyltransferase (EC 2.1.2.11). Genes: panB (THERU_04495, W0DFL3)
  (6R)-5,10-methylene-5,6,7,8-tetrahydrofolate + 3-methyl-2-oxobutanoate + H2O = 2-dehydropantoate + (6S)-5,6,7,8-tetrahydrofolate [RHEA:11824]

Sub-pathway: beta-alanine from L-aspartate
Step 1 of 1: aspartate 1-decarboxylase (EC 4.1.1.11). Genes: panD (THERU_00310, W0DE89)
  L-aspartate + H(+) = beta-alanine + CO2 [RHEA:19497]

Sub-pathway: (R)-pantothenate from (R)-pantoate and beta-alanine
Step 1 of 1: pantoate--beta-alanine ligase (AMP-forming) (EC 6.3.2.1). Genes: panC (THERU_01785, W0DAS3)
  (R)-pantoate + beta-alanine + ATP = (R)-pantothenate + AMP + diphosphate + H(+) [RHEA:10912]
